L-lysine biosynthesis VI

Organism: Sphagnum fallax
Source: SfallaxCyc enzyme list, placed on PMN pathways by enzyme name (computationally predicted pathway/genome database)

Identifier: PWY-5097
Pathway class: L-lysine Biosynthesis
Part of: superpathway of L-lysine, L-threonine and L-methionine biosynthesis II
Evidence in the reference record: computational

Summary (from the reference record of this pathway):
Lysine biosynthesis in plants was thought to be identical to the prokaryotic DAP (diaminopimelate) pathway that uses N-succinylated intermediates [PMID 15652176] (See L-lysine biosynthesis I in MetaCyc). However the Arabidopsis genome does not contain a tetrahydrodipicolinate succinylase homolog catalyzing reaction EC 2.3.1.117. Further more, the Arabidopsis homologs of N-succinyldiaminopimelate-aminotransferase and N-succinyl-L-diaminopimelate desuccinylase, catalyzing the consequent steps 2.6.1.17 and 3.5.1.18, respectively, are not likely to function in lysine biosynthesis[PMID 15652176]. It suggested that plants may synthesize lysine via an enzyme that by pass the three reactions by directly converting tetrahydrodipicolinate to L,L-diaminopimelate. An recent article by Hudson and colleagues [PMID 16361515] indeed demonstrated that Arabidopsis has an functional L,L-diaminopimelate aminotransferase that fulfills the catalytic activity. In addition, this enzymatic activity was detected in several other plant species including soybean, spinach, and moss (P. patens) [PMID 16361515]. The Arabidopsis enzyme catalyzes a reversible reaction. Although the forward reaction towards lysine biosynthesis is unfavorable, the enzyme was shown to be involved in lysine biosynthesis under physiological conditions by functional complementation of the E.coli lysine biosynthesis double mutant of dapD and dapE. The first committed enzyme of lysine biosynthesis, dihydrodipicolinate synthase, is feedback regulated by lysine[PMID 8000011]. Its catalyzed reaction is the rate-limiting step for lysine biosynthesis. L,L-diaminopimelate aminotransferase may impose another regulation point of lysine biosynthesis. Using maize cultured embryo cells, it was shown that the overall rate of lysine synthesis is in the same range of the forward reaction catalyzed by L,L-diaminopimelate aminotransferase [PMID 16361515]. Lysine biosynthesis occurs within chloroplasts. No evidence exists for extra plastidic location of the pathway [PMID 15652176]. General Background Several pathways have been recognized in bacteria, most algae, fungi and higher plants for the biosynthesis of lysine. They are divided into two groups - the diaminopimelate (DAP) pathways, and the L-2-aminoadipate (AAA) pathways. In the pathways that belong to the DAP group, lysine is produced from aspartate (along with methionine, threonine and isoleucine). All of these pathways share the upper segments, which include the four steps required for conversion of L-aspartate to (S)-2,3,4,5-tetrahydrodipicolinate. They also share the last step, which is the conversion of the intermediate meso-diaminopimelate (D,L-DAP, or meso-DAP) to lysine. However, these pathways differ in the routes leading from (S)-2,3,4,5-tetrahydrodipicolinate to meso-diaminopimelate. The four variations include: (I) the succinylase variant (see L-lysine biosynthesis I), which involves succinylated intermediates. In this route (S)-2,3,4,5-tetrahydrodipicolinate is coverted to meso-diaminopimelate in four enzymatic steps. (II) the acetylase variant (see L-lysine biosynthesis II), which involves acetylated intermediates. This route also involves four enzymatic steps for the conversion of (S)-2,3,4,5-tetrahydrodipicolinate to meso-diaminopimelate. (III) the dehydrogenase variant (see L-lysine biosynthesis III), in which (S)-2,3,4,5-tetrahydrodipicolinate is converted to meso-diaminopimelate in a single enzymatic step. (IV) the diaminopimelate-aminotransferase variant (see L-lysine biosynthesis VI), in which (S)-2,3,4,5-tetrahydrodipicolinate is converted to meso-diaminopimelate in two steps. (VI) the L,L-diaminopimelate aminotransferase variant (this pathway), in which (S)-2,3,4,5-tetrahydrodipicolinate is converted to L,L-diaminopimelate in a single step. In addition to lysine, the pathways in this group also produce meso-DAP, which is an important metabolite on its own (for example, as a constituent of bacterial cell wall peptidoglycan). The two other pathways belong to the L-2-aminoadipate group. They are found in organisms that have no requirement for meso-DAP, as it is not a component of their cell walls. These pathways also share the first segments, leading to the synthesis of the intermediate α-aminoadipate. However, in yeast and fungi, as well as Euglena, the pathway continues with the key enzyme α-aminoadipate reductase, leading to the intermediate saccharopine (see L-lysine biosynthesis IV), while in prokaryotes the pathway continues in a path similar to bacterial arginine biosynthesis (see L-lysine biosynthesis V). Most of the bacteria which have been investigated in detail appear to utilize only one of these pathways [PMID 1906065]. A few exceptions include Paenibacillus macerans, in which variants (II) and (III) seem to coexist, and Corynebacterium glutamicum, in which variant (I) and (III) coexist [PMID 1906065]. Lysine is one of the 10 essential amino acids that mammals are unable to synthesize, and must therefore acquire in their diets.

Steps:
1. L-aspartate + ATP => L-aspartyl-4-phosphate + ADP (EC 2.7.2.4; ASPARTATEKIN-RXN)
   enzyme: aspartate kinase, encoded by Sphfalx13G077200, Sphfalx02G006500, Sphfalx02G071600
2. L-aspartyl-4-phosphate + NADPH + H+ <=> L-aspartate 4-semialdehyde + phosphate + NADP+ (EC 1.2.1.11; ASPARTATE-SEMIALDEHYDE-DEHYDROGENASE-RXN)
   enzyme: aspartate-semialdehyde dehydrogenase, encoded by Sphfalx02G168100
3. pyruvate + L-aspartate 4-semialdehyde => (2S,4S)-4-hydroxy-2,3,4,5-tetrahydrodipicolinate + H2O + H+ (EC 4.3.3.7; DIHYDRODIPICSYN-RXN)
   enzyme: 4-hydroxy-tetrahydrodipicolinate synthase, encoded by Sphfalx04G013700, Sphfalx11G009500
4. (2S,4S)-4-hydroxy-2,3,4,5-tetrahydrodipicolinate + NAD(P)H + H+ => (S)-2,3,4,5-tetrahydrodipicolinate + NAD(P)+ + H2O (EC 1.17.1.8; RXN-14014)
   enzyme: 4-hydroxy-tetrahydrodipicolinate reductase, encoded by Sphfalx06G084600, Sphfalx01G070500, Sphfalx15G102100
5. (S)-2,3,4,5-tetrahydrodipicolinate + L-glutamate + H2O + H+ <=> L,L-diaminopimelate + 2-oxoglutarate (EC 2.6.1.83; RXN-7737)
   enzyme: L,L-diaminopimelate aminotransferase, encoded by Sphfalx02G146400
6. L,L-diaminopimelate => meso-diaminopimelate (EC 5.1.1.7; DIAMINOPIMEPIM-RXN)
   enzyme: diaminopimelate epimerase, encoded by Sphfalx15G054900, Sphfalx11G062500
7. meso-diaminopimelate + H+ => L-lysine + CO2 (EC 4.1.1.20; DIAMINOPIMDECARB-RXN)
   enzyme: diaminopimelate decarboxylase, encoded by Sphfalx01G141300, Sphfalx02G132100

Genes (14): Sphfalx13G077200, Sphfalx02G006500, Sphfalx02G071600, Sphfalx02G168100, Sphfalx04G013700, Sphfalx11G009500, Sphfalx06G084600, Sphfalx01G070500, Sphfalx15G102100, Sphfalx02G146400, Sphfalx15G054900, Sphfalx11G062500, Sphfalx01G141300, Sphfalx02G132100
